Organism: Mus musculus (translated from human by orthology)
Evidence: text mining, prediction, high-throughput screens or automatic expansion of pathway diagrams; not curated as such by hand

Text-mined or predicted regulation:
- Transcription factors without a cited paper, each regulates transcription of [this gene product]: Ctcf, Egr1 [PAZAR, DoRothEA confidence D]

Target: Ddn
Identifier: Q80TS7
Protein name: Dendrin